L-cysteine biosynthesis in Spirosoma oryzae

Class: Amino-acid biosynthesis. Proteins placed by automatic annotation (unreviewed entries).

Sub-pathway: L-cysteine from L-homocysteine and L-serine
Step 1 of 2: cystathionine beta-synthase (EC 4.2.1.22). Genes: CLV58_13830 (A0A2T0RUL9)
  L-homocysteine + L-serine = L,L-cystathionine + H2O [RHEA:10112]

Sub-pathway: L-cysteine from L-serine
Step 2 of 2: cysteine synthase (EC 2.5.1.47). Genes: CLV58_10270 (A0A2T0THZ1)
  O-acetyl-L-serine + hydrogen sulfide = L-cysteine + acetate [RHEA:14829]
